Coenzyme metabolism > tetrapyrrole biosynthesis > heme biosynthesis and modification
Spirodela polyrhiza, MapMan bin assignment (MapMan store resource 545)

Identifier: 7.12.5
Parent bin: Coenzyme metabolism > tetrapyrrole biosynthesis
Child terms with annotated genes: Coenzyme metabolism > tetrapyrrole biosynthesis > heme biosynthesis and modification > ferrochelatase (2); Coenzyme metabolism > tetrapyrrole biosynthesis > heme biosynthesis and modification > heme oxygenase (2); Coenzyme metabolism > tetrapyrrole biosynthesis > heme biosynthesis and modification > phytochromobilin synthase (1); Coenzyme metabolism > tetrapyrrole biosynthesis > heme biosynthesis and modification > non-canonical heme oxygenase (1)

Coenzyme metabolism > tetrapyrrole biosynthesis > heme biosynthesis and modification > ferrochelatase (2):
spipo4g0076800, spipo9g0038500

Coenzyme metabolism > tetrapyrrole biosynthesis > heme biosynthesis and modification > heme oxygenase (2):
spipo21g0001300 spipo15g0018700

Coenzyme metabolism > tetrapyrrole biosynthesis > heme biosynthesis and modification > phytochromobilin synthase (1):
spipo22g0005900

Coenzyme metabolism > tetrapyrrole biosynthesis > heme biosynthesis and modification > non-canonical heme oxygenase (1):
- spipo2g0066200
